# Arginine biosynthesis - Tenacibaculum tangerinum
KEGG pathway ttg00220
Organism: Tenacibaculum tangerinum (Prokaryotes > Bacteria > Bacteroidota > Tenacibaculum)
Derived from the reference map by orthology, which does not show that the pathway is active here.
Only part of this genome's gene assignments is listed here.
Class: Metabolism > Amino acid metabolism

## Arginine biosynthesis, glutamate => acetylcitrulline => arginine (module M00845, partly present)
Step 1: L-Glutamate => N-Acetyl-L-glutamate. Reaction R00259.
Step 2: N-Acetyl-L-glutamate => N-Acetyl-L-glutamate 5-phosphate. ATP + N-Acetyl-L-glutamate <=> ADP + N-Acetyl-L-glutamate 5-phosphate (R02649, EC 2.7.2.8). Catalysed by acetylglutamate kinase: argB (P8625_03715).
Step 3: N-Acetyl-L-glutamate 5-phosphate => N-Acetyl-L-glutamate 5-semialdehyde. N-Acetyl-L-glutamate 5-semialdehyde + Orthophosphate + NADP+ <=> N-Acetyl-L-glutamate 5-phosphate + NADPH + H+ (R03443, EC 1.2.1.38). Catalysed by N-acetyl-gamma-glutamyl-phosphate reductase: argC (P8625_03690).
Step 4: N-Acetyl-L-glutamate 5-semialdehyde => N-Acetylornithine. N-Acetylornithine + 2-Oxoglutarate <=> N-Acetyl-L-glutamate 5-semialdehyde + L-Glutamate (R02283, EC 2.6.1.11). Catalysed by acetylornithine/N-succinyldiaminopimelate aminotransferase: P8625_00560, P8625_03700.
Step 5: N-Acetylornithine + Carbamoyl phosphate => N-Acetyl-L-citrulline. Reaction R07245.
Step 6: N-Acetyl-L-citrulline => L-Citrulline. N-Acetyl-L-citrulline + H2O <=> Acetate + L-Citrulline (R09107, EC 3.5.1.16). Catalysed by acetylornithine deacetylase: P8625_03720.
Step 7: L-Citrulline + L-Aspartate => N-(L-Arginino)succinate. ATP + L-Citrulline + L-Aspartate <=> AMP + Diphosphate + N-(L-Arginino)succinate (R01954, EC 6.3.4.5). Catalysed by argininosuccinate synthase: argG (P8625_03685).
Step 8: N-(L-Arginino)succinate => L-Arginine + Fumarate. N-(L-Arginino)succinate <=> Fumarate + L-Arginine (R01086, EC 4.3.2.1). Catalysed by argininosuccinate lyase: argH (P8625_03725).

## Ornithine-ammonia cycle (module M00978, partly present)
Step 1: Ammonia => L-Glutamine. ATP + L-Glutamate + Ammonia <=> ADP + Orthophosphate + L-Glutamine (R00253, EC 6.3.1.2). Catalysed by glutamine synthetase: P8625_07895, P8625_07900.
Step 2: L-Glutamine => Carbamoyl phosphate. 2 ATP + L-Glutamine + HCO3- + H2O <=> 2 ADP + Orthophosphate + L-Glutamate + Carbamoyl phosphate (R00575, EC 6.3.5.5). Catalysed by carbamoyl-phosphate synthase large subunit: carB (P8625_04570); carbamoyl-phosphate synthase small subunit: carA (P8625_15505).
Step 3: Carbamoyl phosphate => L-Citrulline. Reaction R01398.
Step 4: L-Citrulline => N-(L-Arginino)succinate. Reaction R01954 (argG), as in step 7 of module M00845.
Step 5: N-(L-Arginino)succinate => L-Arginine. Reaction R01086 (argH), as in step 8 of module M00845.
Step 6: L-Arginine => CO2 + Ammonia. Reaction R13308.

## Further reactions
N-Acetylornithine => L-Ornithine. N-Acetylornithine + H2O <=> Acetate + L-Ornithine (R00669, EC 3.5.1.16). Catalysed by acetylornithine deacetylase: P8625_03720.
L-Arginine => L-Ornithine + Urea. L-Arginine + H2O <=> L-Ornithine + Urea (R00551, EC 3.5.3.1). Catalysed by arginase: P8625_15525.
L-Glutamate <=> Ammonia. L-Glutamate + NADP+ + H2O <=> 2-Oxoglutarate + Ammonia + NADPH + H+ (R00248, EC 1.4.1.4). Catalysed by glutamate dehydrogenase (NADP+): gdhA (P8625_11755).
L-Glutamine => Ammonia. L-Glutamine + H2O <=> L-Glutamate + Ammonia (R00256, EC 6.3.5.5). Catalysed by carbamoyl-phosphate synthase large subunit: carB; carbamoyl-phosphate synthase small subunit: carA.
2-Oxoglutarate => L-Glutamate. L-Aspartate + 2-Oxoglutarate <=> Oxaloacetate + L-Glutamate (R00355, EC 2.6.1.1). Catalysed by aspartate aminotransferase: P8625_04265, P8625_12725.
